Phytohormone action > abscisic acid > transport > abscisic acid transporter (AIT)
Magnolia biondii, MapMan bin assignment (PLAZA 5.0)

Identifier: 11.1.4.1
Parent bin: Phytohormone action > abscisic acid > transport

Genes assigned to this bin (3):
- MBI15_g37230_MAGBIO
- MBI05_g17480_MAGBIO
- MBI07_g33218_MAGBIO
